Oxidative Phosphorylation in Archaeoglobus fulgidus DSM 4304
Subsystem of KBase model GCF_000008665.1, a genome-scale metabolic model of Archaeoglobus fulgidus DSM 4304. It holds 7 reactions and 10 genes.
The model file names no subsystems; reactions are grouped by the subsystem or pathway that their identifiers have in BiGG, VMH, KEGG or MetaCyc, so a group may be only a fragment of its pathway.

1. hydrogenase (ubiquinone-8: 2 protons), EC 1.18.99.1
   2 H+ [cytosol] + H2 [cytosol] + Ubiquinone-8 [cytosol] => 2 H+ [extracellular space] + Ubiquinol-8 [cytosol]
   Genes: AF_RS11575

2. succinate dehyrdogenase
   FADH2 + Ubiquinone-8 => FAD + H+ + Ubiquinol-8  (cytosol)
   Genes: (AF_RS03460 and AF_RS07385 and AF_RS03455) or AF_RS03470

3. NADH dehydrogenase (demethylmenaquinone-8 & 2.8 protons), EC 1.6.5.3
   NADH [cytosol] + 3.8 H+ [cytosol] + 2-Demethylmenaquinone 8 [cytosol] <=> NAD [cytosol] + 2.8 H+ [extracellular space] + 2-Demethylmenaquinol 8 [cytosol]
   Genes: AF_RS09345 and AF_RS02010

4. Nitrate reductase (Ubiquinol-8), EC 1.7.99.4
   2 H+ [cytosol] + Nitrate [cytosol] + Ubiquinol-8 [cytosol] => H2O [cytosol] + 2 H+ [extracellular space] + Nitrite [cytosol] + Ubiquinone-8 [cytosol]
   Genes: AF_RS00875

5. Nitrate reductase (Menaquinol-8)
   2 H+ [cytosol] + Nitrate [cytosol] + Menaquinol 8 [cytosol] <=> H2O [cytosol] + 2 H+ [extracellular space] + Nitrite [cytosol] + Menaquinone 8 [cytosol]
   Genes: AF_RS00875

6. NADH dehydrogenase (menaquinone-8 & 2 protons), EC 1.6.5.3
   NADH [cytosol] + 3 H+ [cytosol] + Menaquinone 8 [cytosol] => NAD [cytosol] + 2 H+ [extracellular space] + Menaquinol 8 [cytosol]
   Genes: AF_RS09345 and AF_RS02010

7. cytochrome oxidase bd (menaquinol-8: 2 protons)
   0.5 O2 [cytosol] + 2 H+ [cytosol] + Menaquinol 8 [cytosol] => H2O [cytosol] + 2 H+ [extracellular space] + Menaquinone 8 [cytosol]
   Genes: AF_RS11575 or AF_RS11570 or AF_RS03465